Pathway: Phenylalanine, tyrosine and tryptophan biosynthesis - Flavobacterium acetivorans
KEGG pathway fav00400
Organism: Flavobacterium acetivorans (Prokaryotes > Bacteria > Bacteroidota > Flavobacterium)
The steps and any description are KEGG's general ones. This genome's genes are matched to them by orthology.
Only part of this genome's gene assignments is listed here.
Class: Metabolism > Amino acid metabolism

## Reactions
  2-Dehydro-3-deoxy-D-arabino-heptonate 7-phosphate => 3-Dehydroquinate. 2-Dehydro-3-deoxy-D-arabino-heptonate 7-phosphate <=> 3-Dehydroquinate + Orthophosphate (R03083, EC 4.2.3.4). Catalysed by 3-dehydroquinate synthase: aroB (LNP19_12975).
  3-Dehydroquinate <=> 3-Dehydroshikimate. 3-Dehydroquinate <=> 3-Dehydroshikimate + H2O (R03084, EC 4.2.1.10). Catalysed by 3-dehydroquinate dehydratase II: aroQ (LNP19_00670).
  Shikimate 3-phosphate <=> 5-O-(1-Carboxyvinyl)-3-phosphoshikimate. Phosphoenolpyruvate + Shikimate 3-phosphate <=> Orthophosphate + 5-O-(1-Carboxyvinyl)-3-phosphoshikimate (R03460, EC 2.5.1.19). Catalysed by 3-phosphoshikimate 1-carboxyvinyltransferase: aroA (LNP19_02395).
  5-O-(1-Carboxyvinyl)-3-phosphoshikimate => Chorismate. 5-O-(1-Carboxyvinyl)-3-phosphoshikimate <=> Chorismate + Orthophosphate (R01714, EC 4.2.3.5). Catalysed by chorismate synthase: aroC (LNP19_10210).
  1-(2-Carboxyphenylamino)-1-deoxy-D-ribulose 5-phosphate <=> Indoleglycerol phosphate. 1-(2-Carboxyphenylamino)-1-deoxy-D-ribulose 5-phosphate <=> Indoleglycerol phosphate + CO2 + H2O (R03508, EC 4.1.1.48). Catalysed by indole-3-glycerol phosphate synthase: trpC (LNP19_08875).
  Indoleglycerol phosphate <=> L-Tryptophan. L-Serine + Indoleglycerol phosphate <=> L-Tryptophan + D-Glyceraldehyde 3-phosphate + H2O (R02722, EC 4.2.1.20). Catalysed by tryptophan synthase alpha chain: trpA (LNP19_08855).
  Phenylpyruvate <=> L-Phenylalanine. L-Phenylalanine + 2-Oxoglutarate <=> Phenylpyruvate + L-Glutamate (R00694, EC 2.6.1.9). Catalysed by histidinol-phosphate aminotransferase: hisC (LNP19_12130).
  3-(4-Hydroxyphenyl)pyruvate <=> L-Tyrosine. L-Tyrosine + 2-Oxoglutarate <=> 3-(4-Hydroxyphenyl)pyruvate + L-Glutamate (R00734, EC 2.6.1.9). Catalysed by histidinol-phosphate aminotransferase: hisC.
  Indoleglycerol phosphate <=> Indole. Indoleglycerol phosphate <=> Indole + D-Glyceraldehyde 3-phosphate (R02340, EC 4.2.1.20). Catalysed by tryptophan synthase alpha chain: trpA.
  Indole => L-Tryptophan. L-Serine + Indole <=> L-Tryptophan + H2O (R00674, EC 4.2.1.20). Catalysed by tryptophan synthase alpha chain: trpA.

## Modules complete in this genome
  Tryptophan biosynthesis, chorismate => tryptophan (M00023)
